A KEGG organism pathway
Organism: Pseudomonas simiae PCL1751 (Prokaryotes > Bacteria > other Gammaproteobacteria > Pseudomonas)
Genes are placed on KEGG's reference pathway by orthology. The organism may not use every step.

Genes:
* PF1751_v1c02170: serine acetyltransferase [K00640; EC 2.3.1.30]
* PF1751_v1c41340: serine O-acetyltransferase [K00640; EC 2.3.1.30]
* cysE (PF1751_v1c45550): serine O-acetyltransferase [K00640; EC 2.3.1.30]
* pgaC (PF1751_v1c01490): poly-beta-1,6-N-acetyl-D-glucosamine synthase [K11936; EC 2.4.1.-]
* pgaD (PF1751_v1c01500): biofilm PGA synthesis protein PgaD [K11937]
* alg8 (PF1751_v1c09470): alginate biosynthesis protein Alg8 [K19290; EC 2.4.1.33]
* alg44 (PF1751_v1c09460): alginate biosynthesis protein Alg44 [K19291; EC 2.4.1.33]
* algX (PF1751_v1c09420): alginate biosynthesis protein AlgX [K19293]
* algJ (PF1751_v1c09390): alginate biosynthesis protein AlgJ [K19295]
* algF (PF1751_v1c09380): alginate O-acetyltransferase complex protein AlgF [K19296]
* pslH (PF1751_v1c18930): polysaccharide biosynthesis protein PslH [K21001]
* pslC (PF1751_v1c18980): polysaccharide biosynthesis protein PslC [K25205]

Name of this pathway: Exopolysaccharide biosynthesis - Pseudomonas simiae PCL1751
KEGG pathway pfw00543
Class: Metabolism > Glycan biosynthesis and metabolism

Extracellular polysaccharides or exopolysaccharides (EPS) are diverse macromolecules synthesized by microorganisms and secreted into the surrounding environment. Major parts of biofilms for bacterial communities are formed by exopolysaccharides, such as colonic acid, alginate, Psl polysaccharide, poly-N-acetyl-glucosamine and vibrio polysaccharide. Other examples of EPSs include amylovoran and stewartan in plant-pathogenic bacteria, as well as industrially used xanthan.
